L-methionine biosynthesis via de novo pathway in Streptomyces lasalocidi

Class: Amino-acid biosynthesis. Proteins placed by automatic annotation (unreviewed entries).

Sub-pathway: L-homoserine from L-aspartate
Step 1 of 3: aspartate kinase (EC 2.7.2.4). Genes: E4U91_18885 (A0A4U5WIX5)
  L-aspartate + ATP = 4-phospho-L-aspartate + ADP [RHEA:23776]
Step 2 of 3: aspartate-semialdehyde dehydrogenase (EC 1.2.1.11). Genes: asd (E4U91_12325, A0A4U5WFX3)
  L-aspartate 4-semialdehyde + phosphate + NADP(+) = 4-phospho-L-aspartate + NADPH + H(+) [RHEA:24284]
Step 3 of 3: homoserine dehydrogenase (EC 1.1.1.3). Genes: E4U91_23625 (A0A4U5WUJ6)
  L-homoserine + NAD(+) = L-aspartate 4-semialdehyde + NADH + H(+) [RHEA:15757]
  L-homoserine + NADP(+) = L-aspartate 4-semialdehyde + NADPH + H(+) [RHEA:15761]

Sub-pathway: L-methionine from L-homocysteine (MetH route)
Step 1 of 1: methionine synthase (EC 2.1.1.13). Genes: metH (E4U91_00570, A0A4U5WAU4), metH (E4U91_07150, A0A4U5WDM1)
  (6S)-5-methyl-5,6,7,8-tetrahydrofolate + L-homocysteine = (6S)-5,6,7,8-tetrahydrofolate + L-methionine [RHEA:11172]

Sub-pathway: O-acetyl-L-homoserine from L-homoserine
Step 1 of 1: homoserine O-acetyltransferase (EC 2.3.1.31). Genes: metXA (E4U91_27865, A0A4U5WN38)
  L-homoserine + acetyl-CoA = O-acetyl-L-homoserine + CoA [RHEA:13701]
